Tetrahydrofolate biosynthesis in Myxococcus xanthus DK 1622

Class: Cofactor biosynthesis. Proteins placed by automatic annotation (unreviewed entries).

Sub-pathway: 7,8-dihydrofolate from 2-amino-4-hydroxy-6-hydroxymethyl-7,8-dihydropteridine diphosphate and 4-aminobenzoate
Step 1 of 2: dihydropteroate synthase (EC 2.5.1.15). Genes: folP (MXAN_4353, Q1D497)
  (7,8-dihydropterin-6-yl)methyl diphosphate + 4-aminobenzoate = 7,8-dihydropteroate + diphosphate [RHEA:19949]
Step 2 of 2: tetrahydrofolate synthase (EC 6.3.2.17); dihydrofolate synthase (EC 6.3.2.12). Genes: folC (MXAN_2705, Q1D8V1)
  (6S)-5,6,7,8-tetrahydrofolyl-(gamma-L-Glu)(n) + L-glutamate + ATP = (6S)-5,6,7,8-tetrahydrofolyl-(gamma-L-Glu)(n+1) + ADP + phosphate + H(+) [RHEA:10580]
  7,8-dihydropteroate + L-glutamate + ATP = 7,8-dihydrofolate + ADP + phosphate + H(+) [RHEA:23584]
  (6R)-5,10-methylenetetrahydrofolyl-(gamma-L-Glu)(n) + L-glutamate + ATP = (6R)-5,10-methylenetetrahydrofolyl-(gamma-L-Glu)(n+1) + ADP + phosphate + H(+) [RHEA:51912]
  10-formyltetrahydrofolyl-(gamma-L-Glu)(n) + L-glutamate + ATP = 10-formyltetrahydrofolyl-(gamma-L-Glu)(n+1) + ADP + phosphate + H(+) [RHEA:51904]

Sub-pathway: 5,6,7,8-tetrahydrofolate from 7,8-dihydrofolate
Step 1 of 1: dihydrofolate reductase (EC 1.5.1.3). Genes: folA (MXAN_5943, Q1CZU3)
  (6S)-5,6,7,8-tetrahydrofolate + NADP(+) = 7,8-dihydrofolate + NADPH + H(+) [RHEA:15009]

Not placed at a step:
Other members. Genes: folK (MXAN_5925, Q1CZW1)
